2742142.6 (emmamglass/ProbioticsAndWomensHealth): Nicotinate and nicotinamide metabolism
Organism: Staphylococcus singaporensis
17 reactions and 19 genes.
The model file names no subsystems; reactions are grouped by the subsystem or pathway that their identifiers have in BiGG, VMH, KEGG or MetaCyc, so a group may be only a fragment of its pathway.
Gene identifiers with a prefix, such as suh:SAMSHR1132_08540, appear to be sequence matches in KEGG and can belong to other species.

- ATP + NAD <=> NADP + ADP + H+ in the cytosol. Rxnbwi-19.X (EC 2.7.1.23), encoded by suh:SAMSHR1132_08540.
- H2O + NAD => AMP + 2 H+ + Nicotinamide ribonucleotide in the cytosol. NAD diphosphatase (EC 3.6.1.22, 3.6.1.9), encoded by dao:Desac_2617.
- Nicotinamide ribonucleotide + ATP <=> NAD + PPi in the cytosol. Atp:Nicotinamide-Nucleotide Adenylyltransferase, Nucleus (EC 2.7.7.1, 2.7.7.18), encoded by suh:SAMSHR1132_14330 or clt:CM240_1495 or smf:Smon_0517 or mul:MUL_3692.
- H2O + Nicotinamide ribonucleotide <=> N-Ribosylnicotinamide + Phosphate in the cytosol. Nicotinamide ribonucleotide phosphohydrolase (EC 3.1.3.5), encoded by cpip:CJF12_05395 or sdp:NCTC12225_02140.
- H2O + N-Ribosylnicotinamide => Nicotinamide + H+ + beta-D-Ribofuranose in the cytosol. N-ribosylnicotinamide ribohydrolase (EC 3.2.2.-, 3.2.2.1), encoded by suh:SAMSHR1132_21090 or sje:AAV35_000745.
- Phosphate + N-Ribosylnicotinamide <=> H+ + Nicotinamide + Ribose 1-phosphate in the cytosol. N-Ribosylnicotinamide:orthophosphate ribosyltransferase (EC 2.4.2.1), encoded by sau:SA1940 or suh:SAMSHR1132_01120.
- H2O + Nicotinamide <=> NH3 + Niacin in the cytosol. Nicotinamidase (EC 3.5.1.19, 3.5.1.4), encoded by tep:TepRe1_1603.
- PPi + Nicotinate ribonucleotide <=> Niacin + PRPP in the cytosol. Nicotinate Phosphoribosyltransferase (EC 2.4.2.11), encoded by aaxa:NCTC10138_01451 or suh:SAMSHR1132_17580.
- Nicotinate D-ribonucleoside + Phosphate <=> H+ + Niacin + Ribose 1-phosphate in the cytosol. Nicotinate D-ribonucleoside:orthophosphate ribosyltransferase (EC 2.4.2.1), encoded by sau:SA1940 or suh:SAMSHR1132_01120.
- ATP + N-Ribosylnicotinamide <=> ADP + H+ + Nicotinamide ribonucleotide in the cytosol. ATP:N-ribosylnicotinamide 5'-phosphotransferase (EC 2.7.1.22), encoded by smf:Smon_0517.
- H2O + Nicotinamide ribonucleotide <=> NH3 + Nicotinate ribonucleotide in the cytosol. Nicotinamide-D-ribonucleotide amidohydrolase (EC 3.5.1.42), encoded by saut:SAI1T1_2009230.
- Nicotinate ribonucleotide + ATP => Deamido-NAD + PPi in the cytosol. Atp:Nicotinamide-Nucleotide Adenylyltransferase, Nucleus (EC 2.7.7.1, 2.7.7.18), encoded by suh:SAMSHR1132_14330 or clt:CM240_1495 or smf:Smon_0517 or mul:MUL_3692.
- ATP + NH3 + Deamido-NAD => NAD + PPi + AMP + 2 H+ in the cytosol. Nad(+) Synthetase (EC 6.3.1.5, 6.3.5.1), encoded by suh:SAMSHR1132_17570.
- H2O + Deamido-NAD <=> AMP + 2 H+ + Nicotinate ribonucleotide in the cytosol. Deamino-NAD+ nucleotidohydrolase (EC 3.6.1.22, 3.6.1.9), encoded by dao:Desac_2617.
- H2O + Nicotinate ribonucleotide => Nicotinate D-ribonucleoside + Phosphate in the cytosol. Nicotinate D-ribonucleotide phosphohydrolase (EC 3.1.3.5), encoded by cpip:CJF12_05395 or sdp:NCTC12225_02140.
- Maleate + NH3 <=> Maleamate + H2O in the cytosol. Maleamate Amidohydrolase (EC 3.5.1.107), encoded by pmar:B0X71_17605.
- Iminoaspartate + Glycerone-phosphate => Quinolinate + 2 H2O + Phosphate + H+ in the cytosol. Quinolinate Synthase (EC 2.5.1.72), encoded by saga:M5M_19155.